Organism: Medicago truncatula
Source: MapMan bin assignment (PLAZA 5.0)

Genes assigned to this bin (1):
- Medtr5g005440

MapMan bin: Phytohormone action > abscisic acid > perception and signalling > receptor activities > plasma membrane-localized receptor (GTG)
Identifier: 11.1.2.1.4
Parent bin: Phytohormone action > abscisic acid > perception and signalling > receptor activities
